A KEGG organism pathway
Organism: Marinobacterium sediminicola (Prokaryotes > Bacteria > other Gammaproteobacteria > Marinobacterium)
Derived from the reference map by orthology, which does not show that the pathway is active here.

Reactions:
* Succinate + Quinone => Fumarate + Hydroquinone. Quinone + Succinate <=> Hydroquinone + Fumarate (R02164, EC 1.3.5.1). Catalysed by succinate dehydrogenase flavoprotein subunit: sdhA (LN244_06910); succinate dehydrogenase iron-sulfur subunit: LN244_06915; succinate dehydrogenase cytochrome b subunit: sdhC (LN244_06900); succinate dehydrogenase membrane anchor subunit: sdhD (LN244_06905).

Other genes on the map:
* LN244_08470: NAD(P)/FAD-dependent oxidoreductase [K03885; EC 1.6.5.9]
* petA (LN244_04370): ubiquinol-cytochrome c reductase iron-sulfur subunit [K00411; EC 7.1.1.8]
* LN244_04375: cytochrome bc complex cytochrome b subunit [K00412]
* LN244_04380: cytochrome c1 [K00413]
* cyoE (LN244_14745): heme o synthase [K02257; EC 2.5.1.141]
* LN244_14770: cytochrome c oxidase subunit 3 [K02276; EC 7.1.1.9]
* ctaD (LN244_14780): cytochrome c oxidase subunit I [K02274; EC 7.1.1.9]
* coxB (LN244_14785): cytochrome c oxidase subunit II [K02275; EC 7.1.1.9]
* LN244_14775: cytochrome c oxidase assembly protein [K02258]
* LN244_14750: COX15/CtaA family protein [K02259; EC 1.17.99.9]
* ccoN (LN244_07175): cytochrome-c oxidase, cbb3-type subunit I [K00404; EC 7.1.1.9]
* ccoO (LN244_07170): cytochrome-c oxidase, cbb3-type subunit II [K00405]
* LN244_07165: cbb3-type cytochrome c oxidase subunit 3 [K00407]
* ccoP (LN244_07160): cytochrome-c oxidase, cbb3-type subunit III [K00406]
* atpA (LN244_16320): F0F1 ATP synthase subunit alpha [K02111; EC 7.1.2.2, 7.2.2.1]
* atpD (LN244_16310): F0F1 ATP synthase subunit beta [K02112; EC 7.1.2.2, 7.2.2.1]
* atpG (LN244_16315): F0F1 ATP synthase subunit gamma [K02115]
* LN244_16325: F0F1 ATP synthase subunit delta [K02113]
* LN244_16305: F0F1 ATP synthase subunit epsilon [K02114]
* atpB (LN244_16340): F0F1 ATP synthase subunit A [K02108]
* LN244_16330: F0F1 ATP synthase subunit B [K02109]
* atpE (LN244_16335): F0F1 ATP synthase subunit C [K02110]
* LN244_01875: V-type ATP synthase subunit A [K02117; EC 7.1.2.2, 7.2.2.1]
* LN244_01845: V-type ATP synthase subunit B [K02118]
* LN244_01850: V-type ATP synthase subunit D [K02120]
* LN244_01865: ATPase [K02121]
* LN244_01855: V-type ATP synthase subunit I [K02123]
* LN244_01860: ATP synthase subunit C [K02124]
* ppa (LN244_03945): inorganic diphosphatase [K01507; EC 3.6.1.1]
* ppk1 (LN244_16040): polyphosphate kinase 1 [K00937; EC 2.7.4.1]
* ppk2 (LN244_13280): polyphosphate kinase 2 [K22468; EC 2.7.4.34]

This pathway is Oxidative phosphorylation - Marinobacterium sediminicola.
KEGG pathway msec00190
Class: Metabolism > Energy metabolism

Modules complete in this genome:
* Cytochrome c oxidase, cbb3-type (M00156)
* Succinate dehydrogenase, prokaryotes (M00149)
* Cytochrome bc1 complex respiratory unit (M00151)
* Cytochrome c oxidase, prokaryotes (M00155)
* F-type ATPase, prokaryotes and chloroplasts (M00157)
